Redox homeostasis > ascorbate-based redox regulation > ascorbate metabolism > L-galactose biosynthesis pathway > L-galactose-1-phosphate phosphatase (VTC4)
Oryza brachyantha, MapMan bin assignment (PLAZA 5.0)

Identifier: 10.5.6.1.6
Parent bin: Redox homeostasis > ascorbate-based redox regulation > ascorbate metabolism > L-galactose biosynthesis pathway

Genes assigned to this bin (1):
- LOC102705514 (inositol monophosphatase 3)
